Organism: Aeromonas hydrophila. Proteins placed by automatic annotation (unreviewed entries).

Member: aldose 1-epimerase (EC 5.1.3.3). Genes: galM (A1Y9M1)
  alpha-D-glucose = beta-D-glucose [RHEA:10264]

Pathway: hexose metabolism (carbohydrate metabolism) in Aeromonas hydrophila.
